Phospholipid metabolism in Diaphorobacter aerolatus

Class: Lipid metabolism. Proteins placed by automatic annotation (unreviewed entries).

Member: acyl phosphate:glycerol-3-phosphate acyltransferase (EC 2.3.1.275). Genes: plsY (H9K75_04305, A0A7H0GLY4)
  an acyl phosphate + sn-glycerol 3-phosphate = a 1-acyl-sn-glycero-3-phosphate + phosphate [RHEA:34075]
Member: phosphate acyltransferase (EC 2.3.1.274). Genes: plsX (H9K75_17965, A0A7H0GI56)
  a fatty acyl-[ACP] + phosphate = an acyl phosphate + holo-[ACP] [RHEA:42292]
